Isopentenyl diphosphate biosynthesis via DXP pathway in Glycomyces paridis

Class: Isoprenoid biosynthesis. Proteins placed by automatic annotation (unreviewed entries).

Sub-pathway: isopentenyl diphosphate from 1-deoxy-D-xylulose 5-phosphate
Step 1 of 6: 1-deoxy-D-xylulose-5-phosphate reductoisomerase (EC 1.1.1.267). Genes: dxr (E9998_02520, A0A4V4HPX1)
  2-C-methyl-D-erythritol 4-phosphate + NADP(+) = 1-deoxy-D-xylulose 5-phosphate + NADPH + H(+) [RHEA:13717]
Step 2 of 6: 2-C-methyl-D-erythritol 4-phosphate cytidylyltransferase (EC 2.7.7.60). Genes: ispD (E9998_00455, A0A4S8PVS6)
  2-C-methyl-D-erythritol 4-phosphate + CTP + H(+) = 4-CDP-2-C-methyl-D-erythritol + diphosphate [RHEA:13429]
Step 3 of 6: 4-(cytidine 5'-diphospho)-2-C-methyl-D-erythritol kinase (EC 2.7.1.148). Genes: ispE (E9998_07660, A0A4S8PPJ7)
  4-CDP-2-C-methyl-D-erythritol + ATP = 4-CDP-2-C-methyl-D-erythritol 2-phosphate + ADP + H(+) [RHEA:18437]
Step 4 of 6: 2-C-methyl-D-erythritol 2,4-cyclodiphosphate synthase (EC 4.6.1.12). Genes: ispF (E9998_13340, A0A4S8PCQ1)
  4-CDP-2-C-methyl-D-erythritol 2-phosphate = 2-C-methyl-D-erythritol 2,4-cyclic diphosphate + CMP [RHEA:23864]
Step 5 of 6: (E)-4-hydroxy-3-methylbut-2-enyl-diphosphate synthase (flavodoxin) (EC 1.17.7.3). Genes: ispG (E9998_02510, A0A4S8PKJ1)
  (2E)-4-hydroxy-3-methylbut-2-enyl diphosphate + oxidized [flavodoxin] + H2O + 2 H(+) = 2-C-methyl-D-erythritol 2,4-cyclic diphosphate + reduced [flavodoxin] [RHEA:43604]
Step 6 of 6: 4-hydroxy-3-methylbut-2-enyl diphosphate reductase (EC 1.17.7.4). Genes: ispH (E9998_03615, A0A4S8PMV1)
  isopentenyl diphosphate + 2 oxidized [2Fe-2S]-[ferredoxin] + H2O = (2E)-4-hydroxy-3-methylbut-2-enyl diphosphate + 2 reduced [2Fe-2S]-[ferredoxin] + 2 H(+) [RHEA:24488]
  dimethylallyl diphosphate + 2 oxidized [2Fe-2S]-[ferredoxin] + H2O = (2E)-4-hydroxy-3-methylbut-2-enyl diphosphate + 2 reduced [2Fe-2S]-[ferredoxin] + 2 H(+) [RHEA:24825]
Step 6 of 6: 4-hydroxy-3-methylbut-2-enyl diphosphate reductase (EC 1.17.7.4). Genes: ispH (E9998_01530, A0A4S8PWE1)
  dimethylallyl diphosphate + 2 oxidized [2Fe-2S]-[ferredoxin] + H2O = (2E)-4-hydroxy-3-methylbut-2-enyl diphosphate + 2 reduced [2Fe-2S]-[ferredoxin] + 2 H(+) [RHEA:24825]
  isopentenyl diphosphate + 2 oxidized [2Fe-2S]-[ferredoxin] + H2O = (2E)-4-hydroxy-3-methylbut-2-enyl diphosphate + 2 reduced [2Fe-2S]-[ferredoxin] + 2 H(+) [RHEA:24488]
